Chromatin organisation > post-translational histone modification > histone lysine methylation > JmjC group histone demethylase activities > histone demethylase (PKDM12)
Brachypodium distachyon, MapMan bin assignment (PLAZA 5.0)

Identifier: 12.3.3.8.8
Parent bin: Chromatin organisation > post-translational histone modification > histone lysine methylation > JmjC group histone demethylase activities

Genes assigned to this bin (2):
- LOC100831374 (lysine-specific demethylase JMJ30)
- LOC100835429 (lysine-specific demethylase JMJ30)
